Organism: Leuconostoc kimchii IMSNU 11154, genome GCF_000092505.1 (Bacilli); 7 of 9 orthologous groups of one pathway present.

- SecA, Preprotein translocase subunit SecA (COG0653): LKI_RS06915 (WP_013103424.1, 804 aa)
- SecE, Preprotein translocase subunit SecE (COG0690): LKI_RS07345 (WP_013103504.1, 57 aa)
- SecG, Protein translocase subunit SecG (COG1314): LKI_RS06035 (WP_278183705.1, 78 aa)
- SecY, Preprotein translocase subunit SecY (COG0201): LKI_RS07075 (WP_013103453.1, 444 aa)
- Srp, Signal recognition particle GTPase Srp/Ffh (COG0541): LKI_RS08585 (WP_013103751.1, 491 aa)
- FtsY, Signal recognition particle GTPase FtsY (COG0552): LKI_RS08575 (WP_013103749.1, 454 aa)
- YidC, Membrane protein insertase Oxa1/YidC/SpoIIIJ (COG0706): LKI_RS03375 (WP_013102747.1, 279 aa), LKI_RS06025 (WP_013103284.1, 306 aa)
Not found in this genome: SecB (COG1952), Oxa1 (COG1422)

Pathway or system: Sec pathway.
